A KEGG organism pathway
Organism: Staphylococcus parequorum (Prokaryotes > Bacteria > Bacilli > Staphylococcus)
The steps and any description are KEGG's general ones. This genome's genes are matched to them by orthology.
Only part of this genome's gene assignments is listed here.

Genes:
* dnaN (AAA453_01250): DNA polymerase III subunit beta [K02338; EC 2.7.7.7]

Name of this pathway: DNA replication - Staphylococcus parequorum
KEGG pathway spak03030
Class: Genetic Information Processing > Replication and repair

A complex network of interacting proteins and enzymes is required for DNA replication. Generally, DNA replication follows a multistep enzymatic pathway. At the DNA replication fork, a DNA helicase (DnaB or MCM complex) precedes the DNA synthetic machinery and unwinds the duplex parental DNA in cooperation with the SSB or RPA. On the leading strand, replication occurs continuously in a 5 to 3 direction, whereas on the lagging strand, DNA replication occurs discontinuously by synthesis and joining of short Okazaki fragments. In prokaryotes, the leading strand replication apparatus consists of a DNA polymerase (pol III core), a sliding clamp (beta), and a clamp loader (gamma delta complex). The DNA primase (DnaG) is needed to form RNA primers. Normally, during replication of the lagging-strand DNA template, an RNA primer is removed either by an RNase H or by the 5 to 3 exonuclease activity of DNA pol I, and the DNA ligase joins the Okazaki fragments. In eukaryotes, three DNA polymerases (alpha, delta, and epsilon) have been identified. DNA primase forms a permanent complex with DNA polymerase alpha. PCNA and RFC function as a clamp and a clamp loader. FEN 1 and RNase H1 remove the RNA from the Okazaki fragments and DNA ligase I joins the DNA.
